One subsystem of 754.3 (emmamglass/PATHGENN), a genome-scale metabolic model of Pasteurella dagmatis: 16 reactions and 18 genes.
The model file names no subsystems; reactions are grouped by the subsystem or pathway that their identifiers have in BiGG, VMH, KEGG or MetaCyc, so a group may be only a fragment of its pathway.
Gene identifiers with a prefix, such as nei:BG910_00260, appear to be sequence matches in KEGG and can belong to other species.

reaction | equation | compartment | EC | gene rule | PMID
(S)-1-Pyrroline-5-Carboxylate:Nadp+ Oxidoreductase | 2 H2O + NADP + 1-Pyrroline-5-carboxylate <=> NADPH + L-Glutamate + H+ | cytosol | 1.5.1.12 | pdag:4362423_00799 | -
ALT | 2-Oxoglutarate + L-Alanine <=> Pyruvate + L-Glutamate | cytosol | 2.6.1.2 | pdag:4362423_00348 or nei:BG910_00260 or lhk:LHK_02491 | -
Glutamate-Ammonia Ligase | ATP + NH3 + L-Glutamate => ADP + Phosphate + L-Glutamine + H+ | cytosol | 6.3.1.2 | pdag:4362423_02131 | -
GLUN | H2O + L-Glutamine => NH3 + L-Glutamate | cytosol | 3.5.1.2, 3.5.1.38, 6.3.5.4 | pdag:4362423_01829 or pdag:4362423_01826 or haxi:HAALTHF_04080n | -
1-Pyrroline-5-Carboxylate Dehydrogenase | 2 H2O + NAD + 1-Pyrroline-5-carboxylate <=> NADH + L-Glutamate + H+ | cytosol | 1.5.1.12 | pdag:4362423_00799 | -
2-oxoglutarate-glutamate aminotransferase | 2-Oxoglutarate + L-Aspartate <=> L-Glutamate + Oxaloacetate | cytosol | 2.6.1.1 | pdag:4362423_00759 | -
Glucosamine--Fructose-6-Phosphate Aminotransferase (Isomerizing) | L-Glutamine + D-fructose-6-phosphate <=> L-Glutamate + D-Glucosamine phosphate | cytosol | 2.6.1.16 | pdag:4362423_01494 | -
Glutamate Dehydrogenase 2 | H2O + NADP + L-Glutamate <=> NADPH + NH3 + 2-Oxoglutarate + H+ | cytosol | 1.4.1.3, 1.4.1.4 | pdag:4362423_01327 | -
2-Oxoglutaramate amidohydrolase | 2-Oxoglutaramate + H2O <=> NH3 + 2-Oxoglutarate | cytosol | 3.5.1.-, 3.5.1.111, 3.5.1.3 | hgn:E6W36_08880 | -
2-Oxosuccinamate amidohydrolase | 2-Oxosuccinamate + H2O <=> NH3 + Oxaloacetate | cytosol | 3.5.1.-, 3.5.1.3 | hgn:E6W36_08880 | -
L-Aspartate:ammonia ligase (AMP-forming) | ATP + NH3 + L-Aspartate => L-Asparagine + PPi + AMP + 2 H+ | cytosol | 6.3.1.1, 6.3.5.4 | pdag:4362423_01717 | -
ASNN | H2O + L-Asparagine => NH3 + L-Aspartate | cytosol | 3.5.1.1, 3.5.1.38 | pdag:4362423_01946 | -
L-ASPARTATE-OXIDASE-RXN | H2O + O2 + L-Aspartate => NH3 + H2O2 + Oxaloacetate | cytosol | 1.4.3.16, 1.4.3.2 | ppm:PPSC2_00295 | -
ARGSS | ATP + L-Aspartate + Citrulline => L-Argininosuccinate + PPi + AMP + 2 H+ | cytosol | 6.3.4.5 | pdag:4362423_00471 | -
2-(Nomega-L-arginino)succinate arginine-lyase (fumarate-forming) | L-Argininosuccinate <=> L-Arginine + Fumarate | cytosol | 4.3.2.1 | pdag:4362423_00181 | -
L-Aspartate ammonia-lyase | L-Aspartate <=> NH3 + Fumarate | cytosol | 3.5.1.38, 4.3.1.1 | pdag:4362423_01433 | -

Genes: pdag:4362423_01717, pdag:4362423_00348, nei:BG910_00260, lhk:LHK_02491, pdag:4362423_01829, pdag:4362423_01826, haxi:HAALTHF_04080n, pdag:4362423_01946, ppm:PPSC2_00295, pdag:4362423_02131, pdag:4362423_00799, pdag:4362423_00759, pdag:4362423_00471, pdag:4362423_00181, pdag:4362423_01494, pdag:4362423_01327, pdag:4362423_01433, hgn:E6W36_08880

Subsystem: Alanine, aspartate and glutamate metabolism